Pathway: One carbon pool by folate - Cytobacillus gottheilii
KEGG pathway cgot00670
Organism: Cytobacillus gottheilii (Prokaryotes > Bacteria > Bacilli > Cytobacillus)
The steps and any description are KEGG's general ones. This genome's genes are matched to them by orthology.
Only part of this genome's gene assignments is listed here.
Class: Metabolism > Metabolism of cofactors and vitamins

## C1-unit interconversion, prokaryotes (module M00140, complete in this genome)
Step 1: Tetrahydrofolate <=> 5,10-Methylenetetrahydrofolate. 5,10-Methylenetetrahydrofolate + Glycine + H2O <=> Tetrahydrofolate + L-Serine (R00945, EC 2.1.2.1). Catalysed by glycine hydroxymethyltransferase: J1899_20935.
Step 2: 5,10-Methylenetetrahydrofolate <=> 5,10-Methenyltetrahydrofolate. 5,10-Methylenetetrahydrofolate + NADP+ <=> 5,10-Methenyltetrahydrofolate + NADPH (R01220, EC 1.5.1.5). Catalysed by methylenetetrahydrofolate dehydrogenase (NADP+) / methenyltetrahydrofolate cyclohydrolase: J1899_13245.
Step 3: 5,10-Methenyltetrahydrofolate <=> 10-Formyltetrahydrofolate. 5,10-Methenyltetrahydrofolate + H2O <=> 10-Formyltetrahydrofolate + H+ (R01655, EC 3.5.4.9). Catalysed by methylenetetrahydrofolate dehydrogenase (NADP+) / methenyltetrahydrofolate cyclohydrolase: J1899_13245.
Step 4: 10-Formyltetrahydrofolate <=> Tetrahydrofolate. Tetrahydrofolate + Formate + ATP <=> ADP + Orthophosphate + 10-Formyltetrahydrofolate (R00943, EC 6.3.4.3). Catalysed by formate--tetrahydrofolate ligase: J1899_13710.

## Further reactions
* L-Cystathionine => L-Cysteine. L-Cystathionine + H2O <=> L-Cysteine + Ammonia + 2-Oxobutanoate (R01001, EC 4.4.1.1). Catalysed by cystathionine gamma-lyase / homocysteine desulfhydrase: J1899_15725.
* L-Methionine => S-Adenosyl-L-methionine. Orthophosphate + Diphosphate + S-Adenosyl-L-methionine <=> ATP + L-Methionine + H2O (R00177, EC 2.5.1.6). Catalysed by S-adenosylmethionine synthetase: J1899_17535.
* Tetrahydrofolate <=> 5,10-Methylenetetrahydrofolate. [Protein]-S8-aminomethyldihydrolipoyllysine + Tetrahydrofolate <=> Dihydrolipoylprotein + 5,10-Methylenetetrahydrofolate + Ammonia (R04125, EC 2.1.2.10). Catalysed by glycine cleavage system T protein (aminomethyltransferase): gcvT (J1899_15000).
* 5,10-Methylenetetrahydrofolate <=> Dihydrofolate. dUMP + 5,10-Methylenetetrahydrofolate <=> Dihydrofolate + dTMP (R02101, EC 2.1.1.45). Catalysed by thymidylate synthase: J1899_07975, J1899_13595.
* Dihydrofolate <=> Tetrahydrofolate. Tetrahydrofolate + NAD+ <=> Dihydrofolate + NADH + H+ (R00936, EC 1.5.1.3). Catalysed by dihydrofolate reductase: J1899_13590.
* Dihydrofolate <=> Tetrahydrofolate. Tetrahydrofolate + NADP+ <=> Dihydrofolate + NADPH + H+ (R00939, EC 1.5.1.3). Catalysed by dihydrofolate reductase: J1899_13590.
* 5,10-Methenyltetrahydrofolate => Folinic acid. Folinic acid <=> 5,10-Methenyltetrahydrofolate + H2O (R02300, EC 2.1.2.10). Catalysed by glycine cleavage system T protein (aminomethyltransferase): gcvT.
* Folinic acid => 5,10-Methenyltetrahydrofolate. ATP + Folinic acid + H+ <=> ADP + Orthophosphate + 5,10-Methenyltetrahydrofolate (R02301, EC 6.3.3.2). Catalysed by 5-formyltetrahydrofolate cyclo-ligase: J1899_15125.
* 5,10-Methenyltetrahydrofolate => Tetrahydrofolate. 5'-Phosphoribosylglycinamide + 5,10-Methenyltetrahydrofolate + H2O <=> 5'-Phosphoribosyl-N-formylglycinamide + Tetrahydrofolate (R04326, EC 2.1.2.2). Catalysed by phosphoribosylglycinamide formyltransferase 1: purN (J1899_02670).
* 10-Formyltetrahydrofolate => Tetrahydrofolate. 10-Formyltetrahydrofolate + H2O <=> Formate + Tetrahydrofolate (R00944, EC 3.5.1.10). Catalysed by formyltetrahydrofolate deformylase: purU (J1899_04745).
* 10-Formyltetrahydrofolate <=> Tetrahydrofolate. 10-Formyltetrahydrofolate + 5'-Phosphoribosylglycinamide <=> Tetrahydrofolate + 5'-Phosphoribosyl-N-formylglycinamide (R04325, EC 2.1.2.2). Catalysed by phosphoribosylglycinamide formyltransferase 1: purN.
* 10-Formyltetrahydrofolate <=> Tetrahydrofolate. 10-Formyltetrahydrofolate + 1-(5'-Phosphoribosyl)-5-amino-4-imidazolecarboxamide <=> Tetrahydrofolate + 1-(5'-Phosphoribosyl)-5-formamido-4-imidazolecarboxamide (R04560, EC 2.1.2.3). Catalysed by phosphoribosylaminoimidazolecarboxamide formyltransferase / IMP cyclohydrolase: purH (J1899_02675).
* Folate => Tetrahydrofolate. Tetrahydrofolate + 2 NAD+ <=> Folate + 2 NADH + 2 H+ (R00937, EC 1.5.1.3). Catalysed by dihydrofolate reductase: J1899_13590.
* Folate => Tetrahydrofolate. Tetrahydrofolate + 2 NADP+ <=> Folate + 2 NADPH + 2 H+ (R00940, EC 1.5.1.3). Catalysed by dihydrofolate reductase: J1899_13590.
* Folate <=> Dihydrofolate. Dihydrofolate + NAD+ <=> Folate + NADH + H+ (R02235, EC 1.5.1.3). Catalysed by dihydrofolate reductase: J1899_13590.
* Folate <=> Dihydrofolate. Dihydrofolate + NADP+ <=> Folate + NADPH + H+ (R02236, EC 1.5.1.3). Catalysed by dihydrofolate reductase: J1899_13590.

## Other genes on the map
* gcvPA (J1899_14995): aminomethyl-transferring glycine dehydrogenase subunit GcvPA [K00282; EC 1.4.4.2]
* gcvPB (J1899_14990): aminomethyl-transferring glycine dehydrogenase subunit GcvPB [K00283; EC 1.4.4.2]
* lpdA (J1899_08835): dihydrolipoyl dehydrogenase [K00382; EC 1.8.1.4]
* lpdA (J1899_11710): dihydrolipoyl dehydrogenase [K00382; EC 1.8.1.4]
* lpdA (J1899_14780): dihydrolipoyl dehydrogenase [K00382; EC 1.8.1.4]
* lpdA (J1899_17425): dihydrolipoyl dehydrogenase [K00382; EC 1.8.1.4]
* gcvH (J1899_18900): glycine cleavage system H protein [K02437]

## Modules complete in this genome
* Tetrahydrofolate biosynthesis, GTP => THF (M00126)
* C1-unit interconversion, prokaryotes (M00140)
* Glycine cleavage system (M00621)
